Organism: Streptomyces kanasensis. Proteins placed by automatic annotation (unreviewed entries).

Other members. Genes: ATE80_14375 (A0A100Y5R8)

Pathway: hopanoid biosynthesis (secondary metabolite biosynthesis) in Streptomyces kanasensis.
